A KEGG organism pathway
Organism: Turicibacter bilis (Prokaryotes > Bacteria > other Bacillota > Turicibacter)
Genes are placed on KEGG's reference pathway by orthology. The organism may not use every step.

[Reaction sequence 1]
(1) Acetyl-CoA <=> Acetyl phosphate. Acetyl-CoA + Orthophosphate <=> CoA + Acetyl phosphate (R00230, EC 2.3.1.8). Catalysed by phosphate acetyltransferase: pta (J0J69_08555).
(2) Acetyl phosphate <=> Acetate. ATP + Acetate <=> ADP + Acetyl phosphate (R00315, EC 2.7.2.1). Catalysed by acetate kinase: J0J69_05555.

[Further reactions]
Pyruvate <=> Acetyl-CoA. 2 Reduced ferredoxin + Acetyl-CoA + CO2 + 2 H+ <=> 2 Oxidized ferredoxin + Pyruvate + CoA (R01196, EC 1.2.7.1). Catalysed by pyruvate-ferredoxin/flavodoxin oxidoreductase: nifJ (J0J69_12755).
Pyruvate <=> Acetyl-CoA. Pyruvate + CoA + Oxidized flavodoxin <=> Acetyl-CoA + CO2 + Reduced flavodoxin (R10866, EC 1.2.8.1). Catalysed by pyruvate-ferredoxin/flavodoxin oxidoreductase: nifJ.
Phosphoenolpyruvate => Pyruvate. ATP + Pyruvate <=> ADP + Phosphoenolpyruvate (R00200, EC 2.7.1.40). Catalysed by pyruvate kinase: pyk (J0J69_05535).
Acetyl-CoA + Formate <=> Pyruvate. Acetyl-CoA + Formate <=> CoA + Pyruvate (R00212, EC 2.3.1.54). Catalysed by formate C-acetyltransferase: pflB (J0J69_08620).
(S)-Malate <=> Pyruvate. (S)-Malate + NAD+ <=> Pyruvate + CO2 + NADH + H+ (R00214, EC 1.1.1.38). Catalysed by malate dehydrogenase (oxaloacetate-decarboxylating): J0J69_07880.
Acetyl-CoA => Malonyl-CoA. ATP + Acetyl-CoA + HCO3- <=> ADP + Orthophosphate + Malonyl-CoA (R00742, EC 6.4.1.2). Catalysed by acetyl-CoA carboxylase, biotin carboxylase subunit: J0J69_10275; acetyl-CoA carboxylase carboxyl transferase subunit alpha: J0J69_10285; acetyl-CoA carboxylase carboxyl transferase subunit beta: J0J69_10280; acetyl-CoA carboxylase biotin carboxyl carrier protein: accB (J0J69_10270).
Phosphoenolpyruvate => Pyruvate. Nucleoside triphosphate + Pyruvate <=> NDP + Phosphoenolpyruvate (R02320, EC 2.7.1.40). Catalysed by pyruvate kinase: pyk.
(S)-Malate <=> Fumarate. (S)-Malate <=> Fumarate + H2O (R01082, EC 4.2.1.2). Catalysed by fumarate hydratase subunit alpha: J0J69_07870; fumarate hydratase subunit beta: J0J69_07875.
(S)-Lactate <=> Pyruvate. (S)-Lactate + NAD+ <=> Pyruvate + NADH + H+ (R00703, EC 1.1.1.27). Catalysed by L-lactate dehydrogenase: J0J69_00360, J0J69_11265.
Acetaldehyde <=> Acetyl-CoA. Acetaldehyde + CoA + NAD+ <=> Acetyl-CoA + NADH + H+ (R00228, EC 1.2.1.10). Catalysed by acetaldehyde dehydrogenase / alcohol dehydrogenase: adhE (J0J69_13115), adhE (J0J69_08005).
Ethanol <=> Acetaldehyde. Ethanol + NAD+ <=> Acetaldehyde + NADH + H+ (R00754, EC 1.1.1.1). Catalysed by acetaldehyde dehydrogenase / alcohol dehydrogenase: adhE.
(R)-S-Lactoylglutathione => (R)-Lactate. (R)-S-Lactoylglutathione + H2O <=> Glutathione + (R)-Lactate (R01736, EC 3.1.2.6). Catalysed by hydroxyacylglutathione hydrolase: J0J69_00370.
(R)-S-Lactoylglutathione <=> Methylglyoxal. (R)-S-Lactoylglutathione <=> Glutathione + Methylglyoxal (R02530, EC 4.4.1.5). Catalysed by lactoylglutathione lyase: J0J69_11005.

Name of this pathway: Pyruvate metabolism - Turicibacter bilis
KEGG pathway tbb00620
Class: Metabolism > Carbohydrate metabolism

[Modules complete in this genome]
Phosphate acetyltransferase-acetate kinase pathway, acetyl-CoA => acetate (M00579)
Pyruvate oxidation, pyruvate => acetyl-CoA (M00307)
